Hexose metabolism in Porphyromonas catoniae ATCC 51270

Class: Carbohydrate metabolism. Proteins placed by automatic annotation (unreviewed entries).

Member: aldose 1-epimerase (EC 5.1.3.3). Genes: HMPREF0636_0930 (Z4WW96)
  alpha-D-glucose = beta-D-glucose [RHEA:10264]
